MapMan bin: Chromatin organisation > nucleosome remodeling > SWR1 chromatin remodeling complex > helicase component RVB
Species: Phyllostachys edulis
Database: MapMan bin assignment (PLAZA 5.0)
Identifier: 12.4.4.5
Parent bin: Chromatin organisation > nucleosome remodeling > SWR1 chromatin remodeling complex

Genes assigned to this bin (4):
PH02Gene26109 PH02Gene49265 PH02Gene02477 PH02Gene04963
